Protein homeostasis > proteolysis > threonine-type peptidase activities > T3-class gamma-glutamyl transpeptidase (GGT)
Trochodendron aralioides, MapMan bin assignment (PLAZA 5.0)

Identifier: 19.4.4.1
Parent bin: Protein homeostasis > proteolysis > threonine-type peptidase activities

Genes assigned to this bin (1):
- TAR381G1047
